One subsystem of 16bestgem Saccharina japonica, a genome-scale metabolic model of Saccharina japonica: 4 reactions and 24 genes.

1. Biotin holoenzyme synthetase
   a [biotin carboxyl-carrier protein]-L-lysine + biotin + ATP → diphosphate + AMP + a [biotin carboxyl-carrier protein]-N6-biotinyl-L-lysine + H+  (cytosol)
   Genes: (SJ01524) or (SJ10816) or (SJ06657) or (SJ19949)

2. RXN-7101
   2 a [biotin carboxyl-carrier protein]-N6-biotinyl-L-lysine → a [biotin carboxyl-carrier-protein dimer]-N6-biotinyl-L-lysine  (cytosol)

3. biotin carboxylase
   hydrogencarbonate + a [biotin carboxyl-carrier-protein dimer]-N6-biotinyl-L-lysine + ATP → phosphate + a [carboxyl-carrier protein dimer]-N6-carboxybiotinyl-L-lysine + ADP + H+  (cytosol)
   Genes: (SJ14529 and SJ17987) or (SJ06726) or (SJ14528) or (SJ19782 and SJ19780) or (SJ02214) or (SJ17987) or (SJ14528 and SJ06726 and SJ14529 and SJ17987) or (SJ14529) or (SJ12670) or (SJ12870) or (SJ00485)

4. RXN0-5055
   acetyl-CoA + a [carboxyl-carrier protein dimer]-N6-carboxybiotinyl-L-lysine → malonyl-CoA + a [biotin carboxyl-carrier-protein dimer]-N6-biotinyl-L-lysine  (cytosol)
   Genes: (SJ06726) or (SJ14528) or (SJ08104) or (SJ12414) or (SJ19782 and SJ19780) or (SJ17987) or (SJ06456 and SJ06470) or (SJ14528 and SJ06726 and SJ14529 and SJ17987) or (SJ20713) or (SJ14529 and SJ17987) or (SJ19835 and SJ12008) or (SJ13597 and SJ09097) or (SJ14529) or (SJ00484)

Subsystem: biotin-carboxyl carrier protein assembly